Organism: Marchantia polymorpha
Source: MapMan bin assignment (PLAZA 5.0)

Genes assigned to this bin (1):
- Mapoly0011s0058

MapMan bin: Cellular respiration > oxidative phosphorylation > NADH dehydrogenase complex > module Q (electron output) > component NQO4
Identifier: 2.4.1.2.1
Parent bin: Cellular respiration > oxidative phosphorylation > NADH dehydrogenase complex > module Q (electron output)
